Target: Rbm5
Organism: Mus musculus (translated from human by orthology)
Evidence: text mining, prediction, high-throughput screens or automatic expansion of pathway diagrams; not curated as such by hand
Identifier: Q91YE7
Protein name: RNA-binding protein 5

Text-mined or predicted regulation:
1. Tp53 (Cellular tumor antigen p53) induces transcription of Rbm5 [ExTRI; PMID 20309933]
2. Transcription factors without a cited paper, each regulates transcription of Rbm5: Ctcf, Esr1, Foxa1, Hnf4a, Stat1, Tfap2c, Znf263 [PAZAR, DoRothEA confidence D]; Glyr1, Hoxb7, Smad5 [ReMap, DoRothEA confidence D]